Organism: Solanum lycopersicum
Source: LycoCyc Gramene table (computationally predicted pathway/genome database)

Reactions in order:
1. S-adenosyl-L-methionine + H+ => S-adenosyl 3-(methylsulfanyl)propylamine + CO2 (EC 4.1.1.50)
   enzyme: adenosylmethionine decarboxylase, encoded by SGN-U579425, SGN-U577418, SGN-U580882, SGN-U581125, SGN-U581249, SGN-U580064
2. putrescine + S-adenosyl 3-(methylsulfanyl)propylamine => H+ + spermidine + S-methyl-5'-thioadenosine (EC 2.5.1.16)
   enzyme: spermine synthase, encoded by SGN-U581134, SGN-U593751, SGN-U581525, SGN-U589901
   enzyme: spermidine synthase, encoded by SGN-U566249, SGN-U592848, SGN-U578229, SGN-U580117, SGN-U592363

Genes (15): SGN-U579425, SGN-U577418, SGN-U580882, SGN-U581125, SGN-U581249, SGN-U580064, SGN-U581134, SGN-U566249, SGN-U592848, SGN-U593751, SGN-U578229, SGN-U581525, SGN-U589901, SGN-U580117, SGN-U592363

This is the pathway spermidine biosynthesis

Identifier: BSUBPOLYAMSYN-PWY
Synonyms: arginine degradation to spermidine; spermidine biosynthesis
Pathway class: Spermidine Biosynthesis
Linked pathways: putrescine -> putrescine biosynthesis I -> putrescine biosynthesis III; S-adenosyl-L-methionine -> S-adenosylmethionine biosynthesis
Evidence in the reference record: experimental

Summary (from the reference record of this pathway):
General Information: The polyamines (the most common of which are putrescine, spermidine and spermine) are a group of positively charged organic polycations that are involved in many biological processes, including binding to nucleic acids, stabilizing membranes, and stimulating several enzymes. In plants, polyamines have been involved in senescence and morphogenesis [PMID 11537482]. Their specific molecular functions in vivo are however not yet fully understood. putrescine and spermidine are found in all life forms, and spermine is found mostly in eukaryotes. spermidine is formed by the addition of a propylamine moiety to putrescine, catalyzed by an aminopropyltransferase termed spermidine synthase. The propylamine group is transferred from S-adenosyl 3-(methylthio)propylamine, which is produced by the action of the pyruvoyl-containing enzyme adenosylmethionine decarboxylase. The other product of the aminopropyltransferase reaction is S-methyl-5'-thioadenosine (MTA), which is recycled back to L-methionine.
